Protein lipoylation via exogenous pathway in Hanamia caeni

Class: Protein modification. Proteins placed by automatic annotation (unreviewed entries).

Sub-pathway: protein N(6)-(lipoyl)lysine from lipoate
Step 1 of 2: lipoate--protein ligase (EC 6.3.1.20). Genes: EFY79_10125 (A0A3M9NFW5)
  L-lysyl-[lipoyl-carrier protein] + (R)-lipoate + ATP = N(6)-[(R)-lipoyl]-L-lysyl-[lipoyl-carrier protein] + AMP + diphosphate + H(+) [RHEA:49288]
